Organism: Aquila chrysaetos chrysaetos. Proteins placed by automatic annotation (unreviewed entries).

Sub-pathway: UMP from uridine
Step 1 of 1: uridine/cytidine kinase (EC 2.7.1.48). Genes: UCKL1 (A0A663DP92), UCK2 (A0A663DR88), UCK1 (A0A663F5N7), LOC115350977 (A0A663F8Q6)
  uridine + ATP = UMP + ADP + H(+) [RHEA:16825]
  cytidine + ATP = CMP + ADP + H(+) [RHEA:24674]
Step 1 of 1: uridine/cytidine kinase (EC 2.7.1.48). Genes: UCKL1 (A0A663DP09), LOC115350977 (A0A663F9T1)
  cytidine + ATP = CMP + ADP + H(+) [RHEA:24674]
  uridine + ATP = UMP + ADP + H(+) [RHEA:16825]

Sub-pathway: uracil from uridine (phosphorylase route)
Step 1 of 1: uridine phosphorylase (EC 2.4.2.3); pyrimidine-nucleoside phosphorylase (EC 2.4.2.2). Genes: UPP1 (A0A663DZJ7)
  uridine + phosphate = alpha-D-ribose 1-phosphate + uracil [RHEA:24388]

Pathway: UMP biosynthesis via salvage pathway (pyrimidine metabolism) in Aquila chrysaetos chrysaetos.
